Organism: Polaromonas JS666, genome GCF_000013865.1 (Betaproteobacteria); 2 of 37 orthologous groups of one pathway present.

- MltE, Lytic murein transglycosylase or regulatory protein (may contain LysM/invasin domain), includes type III secretion system proteins IagB/IpgF/YsaH (COG0741): BPRO_RS01545 (WP_011481279.1, 332 aa), BPRO_RS03205 (WP_011481614.1, 707 aa), BPRO_RS04090 (WP_232291539.1, 198 aa), BPRO_RS11320 (WP_049764110.1, 514 aa), BPRO_RS14310 (WP_049764128.1, 287 aa), BPRO_RS15810 (WP_232291571.1, 268 aa)
- SctG, Type III secretion system pilotin YscW/InvH/MxiM, SctG/YbaY family (COG3126): BPRO_RS00610 (WP_011481096.1, 149 aa)
Not found in this genome: FlgN (COG3418), LcrH (COG6021), LcrQ (COG6030), SctA (COG6009), SctB (COG6010), SctD (COG6011), SctE (COG5613), SctF (COG6012), SctI (COG6013), SctJ (COG4669), SctK (COG6014), SctL (COG1317), SctN (COG1157), SctO (COG6015), SctP (COG6016), SctQ (COG1886), SctR (COG4790), SctS (COG4794), SctT (COG4791), SctU (COG4792), SctV (COG4789), SctW (COG6017), SycN (COG6023), TyeA (COG6024), YlqH (COG2257), YopE (COG6025), YopH (COG5599), YopM (COG4886), YopP (COG6026), YopR (COG6028), YopT (COG6029), YscB (COG6020), YscE (COG6019), YscG (COG6018), YscX (COG6022)

Pathway or system: Type III secretion system.
